Sulfate assimilation in Lachnellula subtilissima

Class: Sulfur metabolism. Proteins placed by automatic annotation (unreviewed entries).

Member: adenylyl-sulfate kinase (EC 2.7.1.25); sulfate adenylyltransferase (EC 2.7.7.4). Genes: MET3 (LSUB1_G008615, A0A8H8RA27)
  adenosine 5'-phosphosulfate + ATP = 3'-phosphoadenylyl sulfate + ADP + H(+) [RHEA:24152]
  sulfate + ATP + H(+) = adenosine 5'-phosphosulfate + diphosphate [RHEA:18133]
